A KEGG organism pathway
Organism: Macrotis lagotis (bilby) (Eukaryotes > Animals > Mammals > other Metatheria)
The steps and any description are KEGG's general ones. This genome's genes are matched to them by orthology.
Only part of this genome's gene assignments is listed here.

[Interactions and regulation (reference wiring, genes placed by orthology)]
* PRKCQ activates CARD10/CARD11/CARD14 by phosphorylation.
* 141491357 [IL1R1] activates the complex of IRAK1/IRAK4 + MYD88 + TRAF6.
* The complex of IRAK1/IRAK4 + MYD88 + TRAF6 activates the complex of TAB1/TAB2/TAB3 + MAP3K7.
* SYK activates BTK by phosphorylation.
* The complex of BTK + BLNK activates PLCG2.
* PRKCB activates CARD10/CARD11/CARD14 by phosphorylation.
* EDA activates EDAR.
* EDA activates EDA2R.
* EDA2R binds the complex of TRAF3 + TRAF6.
* The complex of TRAF3 + TRAF6 activates the complex of TAB1/TAB2/TAB3 + MAP3K7.
* The complex of TRAF2/TRAF5 + RIPK1 + TRADD activates the complex of TAB1/TAB2/TAB3 + MAP3K7.
* CYLD inhibits TRAF6.
* TRAF6 activates the complex of TAB1/TAB2/TAB3 + MAP3K7.
* MAP3K7 activates IKBKB by phosphorylation.
* IKBKB phosphorylates NFKBIA.
* NFKBIA dissociates from the complex of NFKB1 + RELA.
* The complex of NFKB1 + RELA induces expression of XIAP, BCL2L1/141498448 [BCL2L1], BCL2, GADD45G/GADD45B/GADD45A, TRAF1/TRAF2, BCL2A1, NFKB2, TNF, TNFAIP3, NFKBIA, PTGS2 and VCAM1.
* NFKB1 induces expression of CFLAR.
* TLR4 activates the complex of TIRAP + MYD88 and TICAM2.
* TICAM2 activates the complex of RIPK1 + TRAF6.
* The complex of RIPK1 + TRAF6 activates the complex of TAB1/TAB2/TAB3 + MAP3K7.
* The complex of TIRAP + MYD88 activates the complex of IRAK1/IRAK4 + TRAF6.
* The complex of IRAK1/IRAK4 + TRAF6 activates the complex of TAB1/TAB2/TAB3 + MAP3K7.
* 141514108 [TRIM25] ubiquitinates RIGI.
* RIGI activates TRAF2/TRAF6.
* TRAF2/TRAF6 activates the complex of TAB1/TAB2/TAB3 + MAP3K7.
* PPP1R13L inhibits RELA.
* The complex of TRAF2 + TRAF3 activates MAP3K14.
* MAP3K14 activates CHUK by phosphorylation.
* CHUK activates NFKB2 by phosphorylation.
* CSNK2A2/CSNK2A1/CSNK2B phosphorylates NFKBIA.
* NFKBIA dissociates from the complex of NFKB1 + RELA.
* The complex of NFKB1 + RELA induces expression of BCL2L1/141498448 [BCL2L1] and BCL2A1.
* NFKBIA dissociates from the complex of NFKB1 + RELA.
* The complex of NFKB1 + RELA induces expression of BCL2L1/141498448 [BCL2L1].
* TNFSF11 activates TNFRSF11A.
* TNFRSF11A binds the complex of TRAF6 + TRAF2.
* The complex of TRAF6 + TRAF2 activates MAP3K14 and the complex of TAB1/TAB2/TAB3 + MAP3K7.
* TNFSF14 activates LTBR.
* LTBR binds the complex of TRAF2 + TRAF5 and the complex of TRAF2 + TRAF3.
* The complex of TRAF2 + TRAF5 activates MAP3K14.
* MAP3K14 activates the complex of TAB1/TAB2/TAB3 + MAP3K7.
* The complex of TRAF2 + TRAF3 activates MAP3K14.
* EDA2R binds the complex of TRAF3 + TRAF6.
* The complex of TRAF3 + TRAF6 activates MAP3K14.
* The complex of TRAF2 + TRAF3 activates MAP3K14 and BTK.
* BTK activates the complex of IKBKG + CHUK + IKBKB.
* NFKB2 induces expression of CCL19, CCL21, CXCL12 and TNFSF13B.

[Genes]
* PLCG1 (141505798): phosphatidylinositol phospholipase C, gamma-1 [K01116; EC 3.1.4.11]
* BCL2 (141500619): apoptosis regulator Bcl-2 [K02161]
* BCL2A1 (141520011): hematopoietic Bcl-2-related protein A1 [K02162]
* NFKB1 (141517302): nuclear factor NF-kappa-B p105 subunit [K02580]
* RIPK1 (141496822): receptor-interacting serine/threonine-protein kinase 1 [K02861; EC 2.7.11.1]
* CSNK2A2 (141496387): casein kinase II subunit alpha [K03097; EC 2.7.11.1]
* CSNK2A1 (141505723): casein kinase II subunit alpha [K03097; EC 2.7.11.1]
* CSNK2B (141523494): casein kinase II subunit beta [K03115]
* TNF (141489601): tumor necrosis factor superfamily, member 2 [K03156]
* LTBR (141493288): lymphotoxin beta receptor TNFR superfamily member 3 [K03159]
* CD40LG (141498068): tumor necrosis factor ligand superfamily member 5 [K03161]
* TRADD (141499951): tumor necrosis factor receptor type 1-associated DEATH domain protein [K03171]
* TRAF1 (141505668): TNF receptor-associated factor 1 [K03172]
* TRAF2 (141505114): TNF receptor-associated factor 2 [K03173; EC 2.3.2.27]
* TRAF3 (141506394): TNF receptor-associated factor 3 [K03174]
* TRAF6 (141518465): TNF receptor-associated factor 6 [K03175; EC 2.3.2.27]
* 141491357: interleukin 1 receptor type I [K04386]
* GADD45G (141500401): growth arrest and DNA-damage-inducible protein [K04402]
* GADD45B (141500982): growth arrest and DNA-damage-inducible protein [K04402]
* GADD45A (141512352): growth arrest and DNA-damage-inducible protein [K04402]
* TAB1 (141515424): TAK1-binding protein 1 [K04403]
* TAB2 (141488070): TAK1-binding protein 2 [K04404]
* MAP3K7 (141487696): mitogen-activated protein kinase kinase kinase 7 [K04427; EC 2.7.11.25]
* MAP3K14 (141513988): mitogen-activated protein kinase kinase kinase 14 [K04466; EC 2.7.11.25]
* CHUK (141520783): inhibitor of nuclear factor kappa-B kinase subunit alpha [K04467; EC 2.7.11.10]
* NFKB2 (141521355): nuclear factor of kappa light polypeptide gene enhancer in B-cells 2 [K04469]
* 141498448: Bcl-2-like 1 (apoptosis regulator Bcl-X) [K04570]
* BCL2L1 (141505734): Bcl-2-like 1 (apoptosis regulator Bcl-X) [K04570]
* CFLAR (141491078): CASP8 and FADD-like apoptosis regulator [K04724]
* XIAP (141497529): E3 ubiquitin-protein ligase XIAP [K04725; EC 2.3.2.27]
* ATM (141508216): serine-protein kinase ATM [K04728; EC 2.7.11.1]
* MYD88 (141496587): myeloid differentiation primary response protein MyD88 [K04729]
* IRAK1 (141503224): interleukin-1 receptor-associated kinase 1 [K04730; EC 2.7.11.1]
* IRAK4 (141493458): interleukin-1 receptor-associated kinase 4 [K04733; EC 2.7.11.1]
* NFKBIA (141506536): NF-kappa-B inhibitor alpha [K04734]
* RELA (141518767): transcription factor p65 [K04735]
* TNFRSF11A (141503043): tumor necrosis factor receptor superfamily member 11A [K05147]
* EDAR (141491321): tumor necrosis factor receptor superfamily member EDAR [K05162]
* EDA2R (141496855): tumor necrosis factor receptor superfamily member 27 [K05163]
* TIRAP (141508077): toll-interleukin 1 receptor (TIR) domain-containing adaptor protein [K05403]
* TICAM2 (141503133): TRIF-related adaptor molecule [K05409]
* TNFSF11 (141491750): tumor necrosis factor ligand superfamily member 11 [K05473]
* TNFSF13B (141491264): tumor necrosis factor ligand superfamily member 13B [K05476]
* TNFSF14 (141500503): tumor necrosis factor ligand superfamily member 14 [K05477]
* EDA (141498706): ectodysplasin-A [K05480]
* CCL19 (141494732): C-C motif chemokine 19 [K05512]
* LYN (141497294): tyrosine-protein kinase Lyn [K05854; EC 2.7.10.2]
* SYK (141500571): spleen tyrosine kinase [K05855; EC 2.7.10.2]
* LCK (141508786): lymphocyte cell-specific protein tyrosine kinase [K05856; EC 2.7.10.2]
* PLCG2 (141504622): phosphatidylinositol phospholipase C, gamma-2 [K05859; EC 3.1.4.11]
* VCAM1 (141488304): vascular cell adhesion molecule 1 [K06527]
* IKBKB (141504197): inhibitor of nuclear factor kappa-B kinase subunit beta [K07209; EC 2.7.11.10]
* IKBKG (141500687): inhibitor of nuclear factor kappa-B kinase subunit gamma [K07210]
* ZAP70 (141501247): tyrosine-protein kinase ZAP-70 [K07360; EC 2.7.10.2]
* CARD11 (141500596): caspase recruitment domain-containing protein 11 [K07367]
* BCL10 (141512668): B-cell CLL/lymphoma 10 [K07368]
* MALT1 (141498555): mucosa-associated lymphoid tissue lymphoma translocation protein 1 [K07369; EC 3.4.22.-]
* BTK (141503202): Bruton agammaglobulinemia tyrosine kinase [K07370; EC 2.7.10.2]
* BLNK (141521102): B-cell linker protein [K07371]
* CYLD (141505480): ubiquitin carboxyl-terminal hydrolase CYLD [K08601; EC 3.4.19.12]
* TRAF5 (141513098): TNF receptor-associated factor 5 [K09849]
* CXCL12 (141520803): C-X-C motif chemokine 12 [K10031]
* PIDD1 (141518586): leucine-rich repeats and death domain-containing protein [K10130]
* TLR4 (141505679): toll-like receptor 4 [K10160]
* UBE2I (141495611): ubiquitin-conjugating enzyme E2 I [K10577]
* 141514108: tripartite motif-containing protein 25 [K10652; EC 2.3.2.27]
* TNFAIP3 (141488011): tumor necrosis factor, alpha-induced protein 3 [K11859; EC 3.4.19.12]
* PTGS2 (141512902): prostaglandin-endoperoxide synthase 2 [K11987; EC 1.14.99.1]
* RIGI (141498778): ATP-dependent RNA helicase DDX58 [K12646; EC 5.6.2.6]
* TAB3 (141506975): TAK1-binding protein 3 [K12793]
* CCL21 (141495350): C-C motif chemokine 21 [K16062]
* PIAS4 (141500647): E3 SUMO-protein ligase PIAS4 [K16065; EC 2.3.2.27]
* ERC1 (141493525): ELKS/RAB6-interacting/CAST family member 1 [K16072]
* PRKCQ (141493196): novel protein kinase C theta type [K18052; EC 2.7.11.13]
* PRKCB (141495469): classical protein kinase C beta type [K19662; EC 2.7.11.13]
* CARD10 (141515370): caspase recruitment domain-containing protein 10 [K20912]
* CARD14 (141514284): caspase recruitment domain-containing protein 14 [K20913]
* PARP1 (141513210): poly [ADP-ribose] polymerase 1 [K24070; EC 2.4.2.30]
* PPP1R13L (141509615): RelA-associated inhibitor [K27356]

Name of this pathway: NF-kappa B signaling pathway - Macrotis lagotis (bilby)
KEGG pathway mlao04064
Class: Environmental Information Processing > Signal transduction
